A KEGG organism pathway
Organism: Ornithodoros turicata (relapsing fever tick) (Eukaryotes > Animals > other Arthropods > Chelicerates)
The steps and any description are KEGG's general ones. This genome's genes are matched to them by orthology.
Only part of this genome's gene assignments is listed here.

Reactions
- L-Tyrosine => 3-(4-Hydroxyphenyl)pyruvate. L-Tyrosine + 2-Oxoglutarate <=> 3-(4-Hydroxyphenyl)pyruvate + L-Glutamate (R00734, EC 2.6.1.5). Catalysed by tyrosine aminotransferase: Tat (135385186).

The pathway described above: Ubiquinone and other terpenoid-quinone biosynthesis - Ornithodoros turicata (relapsing fever tick)
KEGG pathway oti00130
Class: Metabolism > Metabolism of cofactors and vitamins
